MapMan bin: Photosynthesis > photophosphorylation > ATP synthase complex > peripheral CF1 subcomplex
Species: Solanum lycopersicum
Database: MapMan bin assignment (MapMan store resource 539)
Identifier: 1.1.9.2
Parent bin: Photosynthesis > photophosphorylation > ATP synthase complex
Child terms with annotated genes: Photosynthesis > photophosphorylation > ATP synthase complex > peripheral CF1 subcomplex > subunit alpha (7); Photosynthesis > photophosphorylation > ATP synthase complex > peripheral CF1 subcomplex > subunit beta (2); Photosynthesis > photophosphorylation > ATP synthase complex > peripheral CF1 subcomplex > subunit gamma (2); Photosynthesis > photophosphorylation > ATP synthase complex > peripheral CF1 subcomplex > subunit delta (1); Photosynthesis > photophosphorylation > ATP synthase complex > peripheral CF1 subcomplex > subunit epsilon (3)

Photosynthesis > photophosphorylation > ATP synthase complex > peripheral CF1 subcomplex > subunit alpha (7):
Solyc00g500203, Solyc00g500050, Solyc00g500323, atpA, Solyc00g500292, Solyc00g500133, Solyc00g500332

Photosynthesis > photophosphorylation > ATP synthase complex > peripheral CF1 subcomplex > subunit beta (2):
Solyc00g500064, atpB

Photosynthesis > photophosphorylation > ATP synthase complex > peripheral CF1 subcomplex > subunit gamma (2):
- LOC101257833 (ATP synthase gamma chain, chloroplastic-like)
- LOC101253342 (ATP synthase gamma chain, chloroplastic)

Photosynthesis > photophosphorylation > ATP synthase complex > peripheral CF1 subcomplex > subunit delta (1):
- Solyc12g056830

Photosynthesis > photophosphorylation > ATP synthase complex > peripheral CF1 subcomplex > subunit epsilon (3):
atpE, Solyc01g017220, Solyc00g500140
